Lipid metabolism > fatty acid biosynthesis > acetyl-CoA generation > plastidial pyruvate dehydrogenase complex > E1 pyruvate dehydrogenase subcomplex > subunit beta
Triticum aestivum, MapMan bin assignment (PLAZA 5.0)

Identifier: 5.1.2.2.1.2
Parent bin: Lipid metabolism > fatty acid biosynthesis > acetyl-CoA generation > plastidial pyruvate dehydrogenase complex > E1 pyruvate dehydrogenase subcomplex

Genes assigned to this bin (6):
LOC123102103, LOC123104909, LOC123110244, LOC123113200, LOC123119286, LOC123122721
